# amino acid metabolism > synthesis > aromatic aa > chorismate > 3-dehydroquinate synthase

Organism: Physcomitrium patens
Source: MapMan bin assignment (MapMan 3, cosmoss V1.6)

Genes assigned to this bin (1):
- Pp1s37_309V6.1

Identifier: 13.1.6.1.2
Parent bin: amino acid metabolism > synthesis > aromatic aa > chorismate
